# Monobactam biosynthesis - Glycine soja (wild soybean)
KEGG pathway gsj00261
Organism: Glycine soja (wild soybean) (Eukaryotes > Plants > Eudicots > Pea family)
Projected from a reference pathway through KEGG orthologs, so not all of it need apply to this organism.
Class: Metabolism > Biosynthesis of other secondary metabolites

Monobactams are beta-lactam antibiotics containing a monocyclic beta-lactam nucleus, which is structurally different from penicillin and cephalosporin core structures with another fused ring. This diagram shows biosynthesis of nocardicin A, a naturally occurring monobactam, via the pentapeptide formed by condensation of L-4-hydroxyphenylglycine (L-pHPG), L-arginine and L-serine. Other naturally occurring monobactams are also shown but the biosynthetic pathway is not yet fully characterized. Sulfazecin and other 3-aminomonobactamic acid derivatives are derived from serine or threonine, and tabtoxinine-beta-lactam is a phytotoxin. Aztreonam, a synthetic monobactam originally isolated as SQ 26,180 from Chromobacterium violaceum, is the first clinically used monobactam.

Reactions
- L-Aspartate => 4-Phospho-L-aspartate. ATP + L-Aspartate <=> ADP + 4-Phospho-L-aspartate (R00480, EC 2.7.2.4). Catalysed by aspartate kinase: 114382989, 114388937, 114390721, 114400755; bifunctional aspartokinase / homoserine dehydrogenase 1: 114412867, 114421642.
- Sulfate => Adenylyl sulfate. ATP + Sulfate <=> Diphosphate + Adenylyl sulfate (R00529, EC 2.7.7.4). Catalysed by 3'-phosphoadenosine 5'-phosphosulfate synthase: 114370762, 114382526, 114402786.
- Pyruvate + L-Aspartate 4-semialdehyde => (2S,4S)-4-Hydroxy-2,3,4,5-tetrahydrodipicolinate. L-Aspartate 4-semialdehyde + Pyruvate <=> (2S,4S)-4-Hydroxy-2,3,4,5-tetrahydrodipicolinate + H2O (R10147, EC 4.3.3.7). Catalysed by 4-hydroxy-tetrahydrodipicolinate synthase: 114396833, 114405848, 114425274.
- (2S,4S)-4-Hydroxy-2,3,4,5-tetrahydrodipicolinate => 2,3,4,5-Tetrahydrodipicolinate. 2,3,4,5-Tetrahydrodipicolinate + NAD+ + H2O <=> (2S,4S)-4-Hydroxy-2,3,4,5-tetrahydrodipicolinate + NADH + H+ (R04198, EC 1.17.1.8). Catalysed by 4-hydroxy-tetrahydrodipicolinate reductase: 114389080, 114418348.
- (2S,4S)-4-Hydroxy-2,3,4,5-tetrahydrodipicolinate => 2,3,4,5-Tetrahydrodipicolinate. 2,3,4,5-Tetrahydrodipicolinate + NADP+ + H2O <=> (2S,4S)-4-Hydroxy-2,3,4,5-tetrahydrodipicolinate + NADPH + H+ (R04199, EC 1.17.1.8). Catalysed by 4-hydroxy-tetrahydrodipicolinate reductase: 114389080, 114418348.

Other genes on the map
- 114413679: uncharacterized protein LOC114413679 [K00133; EC 1.2.1.11]
- 114421231: uncharacterized protein LOC114421231 [K00133; EC 1.2.1.11]
